Haecon_GEMv0.0 (haecon-GEM): Artificial reactions
Organism: Haemonchus contortus
18 reactions.

1. MAR09725
   NADP+ [cytosol] + NADPH [nucleus] <-> NADP+ [nucleus] + NADPH [cytosol]

2. MAR00023
   11-cis-retinol [cytosol] + 18-hydroxy-all-trans-retinoate [cytosol] + 18-hydroxy-all-trans-retinoate [endoplasmic reticulum] + 4-hydroxyvitamin A1 [cytosol] + 4-hydroxyvitamin A1 [endoplasmic reticulum] + 4-OH-13-cis-retinal [cytosol] + 4-OH-13-cis-retinal [endoplasmic reticulum] + 4-OH-retinal [cytosol] + 4-OH-retinal [endoplasmic reticulum] + 4-oxo-13-cis-retinoate [endoplasmic reticulum] + 4-oxo-9-cis-retinal [cytosol] + 4-oxo-9-cis-retinal [endoplasmic reticulum] + 4-oxo-9-cis-retinoyl-beta-glucuronide [cytosol] + 4-oxo-9-cis-retinoyl-beta-glucuronide [endoplasmic reticulum] + 4-oxo-all-trans-retinoate [cytosol] + 4-oxo-all-trans-retinoate [endoplasmic reticulum] + 4-oxoretinol [cytosol] + 5,8-epoxy-13-cis-retinoate [cytosol] + 9-cis-retinol [cytosol] + N-retinylidene-N-retinylethanolamine [cytosol] -> vitamin A derivatives [cytosol]

3. MAR00022
   [protein]-N6-(lipoyl)lysine [cytosol] + biotin [cytosol] + CoA [cytosol] + cobamide-coenzyme [mitochondria] + cytochrome-C [mitochondria] + FADH2 [cytosol] + L-carnitine [cytosol] + NADH [cytosol] + NADPH [cytosol] + riboflavin [cytosol] + tetrahydrobiopterin [cytosol] + THF [cytosol] + ubiquinol [mitochondria] + 0.1 vitamin A derivatives [cytosol] + 0.1 vitamin D derivatives [cytosol] + 0.1 vitamin E derivatives [cytosol] -> cofactors and vitamins [cytosol]

4. MAR00021
   alanine [cytosol] + arginine [cytosol] + asparagine [cytosol] + aspartate [cytosol] + cholesterol [cytosol] + cholesterol-ester pool [endoplasmic reticulum] + CL pool [cytosol] + cysteine [cytosol] + DNA [nucleus] + DNA-5-methylcytosine [nucleus] + glutamate [cytosol] + glutamine [cytosol] + glycine [cytosol] + histidine [cytosol] + isoleucine [cytosol] + leucine [cytosol] + lipid droplet [cytosol] + lysine [cytosol] + methionine [cytosol] + phenylalanine [cytosol] + phosphatidate-LD-TAG pool [cytosol] + PI pool [cytosol] + proline [cytosol] + RNA [cytosol] + serine [cytosol] + SM pool [cytosol] + threonine [cytosol] + tryptophan [cytosol] + tyrosine [cytosol] + valine [cytosol] + glycogen [cytosol] + cofactors and vitamins [cytosol] -> biomass [cytosol] Closed in the default model.

5. HMR Biomass Renal Cancer Reaction, EC 2.5.1.18
   0.0031466 1,2-diacylglycerol-LD-TAG pool [cytosol] + 0.0012642 2-lysolecithin pool [cytosol] + 0.11871 alanine [cytosol] + 0.0009274 arginine [cytosol] + 0.012056 asparagine [cytosol] + 0.69277 aspartate [cytosol] + 0.0082708 cholesterol [cytosol] + 0.0065713 cholesterol-ester pool [endoplasmic reticulum] + 0.00057356 CL pool [cytosol] + 0.0012056 cysteine [cytosol] + 0.007581 DNA [nucleus] + 0.16786 glutamate [cytosol] + 0.19104 glutamine [cytosol] + 0.13911 glycine [cytosol] + 0.028749 histidine [cytosol] + 0.0037096 isoleucine [cytosol] + 0.011129 leucine [cytosol] + 0.009274 lysine [cytosol] + 0.0018548 methionine [cytosol] + 0.017171 PC-LD pool [cytosol] + 0.020051 PE-LD pool [cytosol] + 0.0037096 phenylalanine [cytosol] + 0.016414 phosphatidate-LD-TAG pool [cytosol] + 0.0030972 PI pool [cytosol] + 0.017992 proline [cytosol] + 0.005891 PS-LD pool [cytosol] + 0.0308145 RNA [cytosol] + 0.037096 serine [cytosol] + 0.0024143 SM pool [cytosol] + 0.027482 TAG-LD pool [cytosol] + 0.020403 threonine [cytosol] + 0.0009274 tryptophan [cytosol] + 0.0055644 tyrosine [cytosol] + 0.012056 valine [cytosol] + 0.26551 glycogen [cytosol] + 0.001 cofactors and vitamins [cytosol] + 0.0038601 1-acylglycerol-3P pool [cytosol] -> biomass [cytosol] Closed in the default model.

6. MAR00033
   24-oxo-1alpha,23,25-trihydroxyvitamin D3 [cytosol] + 24-oxo-1alpha,23,25-trihydroxyvitamin D3 [mitochondria] + 25-hydroxyvitamin D3-26,23-lactone [cytosol] + 25-hydroxyvitamin D3-26,23-lactone [mitochondria] -> vitamin D derivatives [cytosol]

7. MAR00034
   3-carboxy-alpha-chromanol + gamma-CEHC-glucuronide -> vitamin E derivatives  (cytosol)

8. MAR00035
   (1aalpha,2beta,3alpha,11calpha)-1a,2,3,11c-tetrahydro-6,11-dimethylbenzo[6,7]phenanthro[3,4-b]oxirene-2,3-diol [cytosol] + (1R)-hydroxy-(2R)-glutathionyl-1,2-dihydronaphthalene [cytosol] + (1S)-hydroxy-(2S)-glutathionyl-1,2-dihydronaphthalene [cytosol] + 1,2-dihydroxy-3,4-epoxy-1,2,3,4-tetrahydronaphthalene [cytosol] + 1,2-naphthoquinone [cytosol] + 1,4-naphthoquinone [cytosol] + 1-naphthylamine [cytosol] + 1-nitro-5,6-dihydroxy-dihydronaphthalene [cytosol] + 1-nitro-5-glutathionyl-6-hydroxy-5,6-dihydronaphthalene [cytosol] + 1-nitro-5-hydroxy-6-glutathionyl-5,6-dihydronaphthalene [cytosol] + 1-nitro-7-glutathionyl-8-hydroxy-7,8-dihydronaphthalene [cytosol] + 1-nitro-7-hydroxy-8-glutathionyl-7,8-dihydronaphthalene [cytosol] + 2,2-dichloro-1,1-ethanediol [cytosol] + 2,3-dihydro-2-S-glutathionyl-3-hydroxy bromobenzene [cytosol] + 2-bromophenol [cytosol] + 3,4-dihydro-3-hydroxy-4-S-glutathionyl bromobenzene [cytosol] + 3-succinoylpyridine [cytosol] + 4-(methylnitrosamino)-1-(1-oxido-3-pyridinyl)-1-butanone [cytosol] + 4-(methylnitrosamino)-1-(3-pyridyl)-1-butanol glucuronide [cytosol] + 4-(methylnitrosamino)-1-(3-pyridyl-N-oxide)-1-butanol [cytosol] + 4,5-dihydro-4-hydroxy-5-S-glutathionyl-benzo[a]pyrene [cytosol] + 4-bromo-3,5-cyclohexadiene-1,2-dione [cytosol] + 6-[2,3-dihydroxy-1-(hydroxymethyl)propyl]-1,2-dihydro-7-hydroxy-9-methoxy-cyclopenta[c][1]benzopyran-3,4-dione [cytosol] + 7,8-dihydro-7-hydroxy-8-S-glutathionyl-benzo[a]pyrene [cytosol] + 7-hydroxymethyl-12-methylbenz[a]anthracene sulfate [cytosol] + 9-hydroxybenzo[a]pyrene-4,5-oxide [cytosol] + aflatoxin B1-endo-8,9-epoxide [cytosol] + aflatoxin B1-exo-8,9-epoxide-GSH [cytosol] + aflatoxin M1-8,9-epoxide [cytosol] + aflatoxin Q1 [cytosol] + benzo[a]pyrene-7,8-dihydrodiol-9,10-oxide [cytosol] + dichloroacetate [cytosol] + gamma-hydroxy-3-pyridinebutanoate [cytosol] + 2 hydrobromic acid [cytosol] + hydrochloride [cytosol] + nitrogen [cytosol] + NNAL-N-glucuronide [cytosol] + N-nitrosomethanamine [cytosol] + S-(1,2-dichlorovinyl)glutathione [cytosol] + S-(2,2-dichloro-1-hydroxy)ethyl glutathione [cytosol] + S-(2-hydroxyethyl)glutathione [cytosol] + trans-5,6-dihydro-5,6-dihydroxy-7,12-dimethylbenz[a]anthracene [cytosol] + trichloroethanol glucuronide [cytosol] -> xenobiotics [extracellular]

9. MAR00036
   (11R)-HPETE [cytosol] + (13E)-11alpha-hydroxy-9,15-dioxoprost-13-enoate [cytosol] + (13E)-tetranor-16-carboxy-LTE4 [peroxisome] + (18R)-HEPE [cytosol] + 10,11-dihydro-12R-hydroxy-LTC4 [cytosol] + 10,11-dihydro-12R-hydroxy-LTC4 [mitochondria] + 10,11-dihydro-12R-hydroxy-LTC4 [peroxisome] + 10-HETE [cytosol] + 10-HETE [endoplasmic reticulum] + 10-hydroxy-octadec-(12Z)-enoate-9-beta-D-glucuronide [cytosol] + 10-hydroxy-octadec-(12Z)-enoate-9-beta-D-glucuronide [endoplasmic reticulum] + 11,12,15-THETA [cytosol] + 11,12-DHET [cytosol] + 11,12-dihydroxy-(5E,7E,9E,14Z)-eicosatetraenoate [cytosol] + 11,14,15-THETA [cytosol] + 11,15-cyclo-8,12,14-trihydroxy-(5Z,9E)-eicosadienoic acid [cytosol] + 11beta-hydroxyandrost-4-ene-3,17-dione [cytosol] + 11beta-hydroxyandrost-4-ene-3,17-dione [mitochondria] + 11beta-hydroxyandrost-4-ene-3,17-dione [endoplasmic reticulum] + 11-dehydro-thromboxane B2 [cytosol] + 11-HETE [cytosol] + 11-HpODE [cytosol] + 11-trans-LTE4 [cytosol] + 12(R)-HPETE [cytosol] + 12(S)-HHT [cytosol] + 12,20-diHETE [cytosol] + 12,20-diHETE [endoplasmic reticulum] + 12,20-dioxo-LTB4 [cytosol] + 12-epi-LTB4 [cytosol] + 12-hetre [cytosol] + 12-hydroperoxyeicosatetraenoate-glyceryl-ester [cytosol] + 12-hydroxy-13-O-D-glucuronoside-octadec-(9Z)-enoate [cytosol] + 12-hydroxy-13-O-D-glucuronoside-octadec-(9Z)-enoate [endoplasmic reticulum] + 12-hydroxy-arachidonate [endoplasmic reticulum] + 12-O-D-glucuronoside-13-hydroxyoctadec-(9Z)-enoate [cytosol] + 12-O-D-glucuronoside-13-hydroxyoctadec-(9Z)-enoate [endoplasmic reticulum] + 12-oxo-10,11-dihydro-20-COOH-LTB4 [cytosol] + 12-oxo-10,11-dihydro-20-COOH-LTB4 [endoplasmic reticulum] + 12-oxo-c-LTB3 [endoplasmic reticulum] + 12-oxoETE [cytosol] + 13(S)-HODE [cytosol] + 13,14-dihydro-15-keto-PGD2 [cytosol] + 13,14-dihydro-lipoxin A4 [cytosol] + 13-cis-retinoyl-beta-D-glucuronide [endoplasmic reticulum] + 13-HETE [cytosol] + 14,15-DHET [cytosol] + 14,15-EET [endoplasmic reticulum] + 15(S)-HEPE [cytosol] + 15(S)-HETrE [cytosol] + 15-deoxy-delta-12,14-PGD2 [cytosol] + 15-deoxy-delta-12,14-PGJ2 [cytosol] + 15-deoxy-PGD2 [cytosol] + 15-epi-lipoxin A4 [cytosol] + 15-epi-lipoxin A4 [peroxisome] + 15-epi-lipoxin A4 [endoplasmic reticulum] + 15-epi-lipoxin A5 [cytosol] + 15-epi-lipoxin A5 [peroxisome] + 15-epi-lipoxin A5 [endoplasmic reticulum] + 15-epi-lipoxin B4 [cytosol] + 15-epi-lipoxin B4 [peroxisome] + 15-epi-lipoxin B4 [endoplasmic reticulum] + 15-epi-lipoxin B5 [cytosol] + 15-epi-lipoxin B5 [peroxisome] + 15-epi-lipoxin B5 [endoplasmic reticulum] + 15-keto-prostaglandin F2alpha [cytosol] + 15-oxo-prostaglandin E2-glyceryl ester [cytosol] + 16(R)-HETE [cytosol] + 16,18-oxo-18-CoA-dinor-LTE4 [peroxisome] + 17-HETE [cytosol] + 18-COOH-LTB4 [mitochondria] + 18-COOH-LTE4 [peroxisome] + 18-HETE [cytosol] + 18-hydroxy-arachidonate [endoplasmic reticulum] + 19(S)-HETE [cytosol] + 20-hydroxy-5S-HETE [cytosol] + 20-hydroxy-LTB5 [cytosol] + 20-hydroxy-LTB5 [endoplasmic reticulum] + 20-OH-hepoxilin A3 [cytosol] + 20-OH-hepoxilin A3 [endoplasmic reticulum] + 20-trihydroxy-LTB4 [cytosol] + 3(S),10(R)-OH-octadeca-6-trans-4,12-cis-trienoate [mitochondria] + 3(S),10(R)-OH-octadeca-6-trans-4,12-cis-trienoate [peroxisome] + 5(S),6(S)-epoxy-15(R)-HEPE [nucleus] + 5(S)-HEPE [peroxisome] + 5(S)-HpEPE [nucleus] + 5,12,18R-TriHEPE [cytosol] + 5,12,20-TriHETE [cytosol] + 5,12-dihydroxy-(6E)-LTB5 [cytosol] + 5,15-DiHETE [cytosol] + 5,6-DHET [cytosol] + 5,6-EET [endoplasmic reticulum] + 5,6-epoxy-(8Z)-tetradecenoic acid [cytosol] + 5-oxo-12(R)-hydroxy-eicosa-(8E,10E,14Z)-trienoyl-CoA [cytosol] + 5-oxo-12(R)-hydroxy-eicosa-(8E,10E,14Z)-trienoyl-CoA [endoplasmic reticulum] + 5-oxo-12(S)-hydroxy-eicosa-(8E,10E,14Z)-trienoyl-CoA [cytosol] + 5-oxo-12(S)-hydroxy-eicosa-(8E,10E,14Z)-trienoyl-CoA [endoplasmic reticulum] + 6,7-dihydro-12-epi-LTB4 [cytosol] + 6,7-dihydro-12-epi-LTB4 [mitochondria] + 6,7-dihydro-12-epi-LTB4 [peroxisome] + 6,7-dihydro-LTB4 [cytosol] + 6,7-dihydro-LTB4 [mitochondria] + 6,7-dihydro-LTB4 [peroxisome] + 6,7-dihydro-LTB4 [endoplasmic reticulum] + 6-oxo-prostaglandin E1 [cytosol] + 6-oxo-prostaglandin F1alpha [endoplasmic reticulum] + 6-trans-12-epi-LTB4 [cytosol] + 6-trans-12-epi-LTB4 [mitochondria] + 6-trans-12-epi-LTB4 [peroxisome] + 6-trans-LTB4 [cytosol] + 6-trans-LTB4 [mitochondria] + 6-trans-LTB4 [peroxisome] + 7-HETE [cytosol] + 8(S)-HETE [cytosol] + 8,9-DHET [cytosol] + 8,9-EET [endoplasmic reticulum] + 8,9-epoxy-(5Z)-tetradecenoic acid [cytosol] + 8-HETE [cytosol] + 9-HETE [cytosol] + hepoxilin A3-c [cytosol] + hepoxilin A3-c [peroxisome] + leukotriene D5 [cytosol] + lipoxin A4 [nucleus] + lipoxin A4 [peroxisome] + lipoxin A4 [endoplasmic reticulum] + lipoxin B4 [peroxisome] + lipoxin B4 [endoplasmic reticulum] + malonic-dialdehyde [cytosol] + N-acetyl-LTE4 [cytosol] + N-acetyl-LTE4 [nucleus] + omega-carboxy-trinor-LTB4 [mitochondria] + omega-carboxy-trinor-LTB4 [peroxisome] + prostaglandin E2 [endoplasmic reticulum] + prostaglandin E3 [nucleus] + prostaglandin H1 [endoplasmic reticulum] + prostaglandin J2 [endoplasmic reticulum] + prostaglandin-PGB2-glyceryl ester [cytosol] + prostaglandin-PGE2-1-glyceryl ester [cytosol] + prostaglandin-PGE2-3-glyceryl ester [cytosol] + S-(11-hydroxy-9-deoxy-delta12-PGD2)-glutathione [cytosol] + S-(11-OH-9-deoxy-delta9,12-PGD2)-glutathione [cytosol] + S-(PGA1)-glutathione [cytosol] + S-(PGA2)-glutathione [cytosol] + S-(PGJ2)-glutathione [cytosol] + trioxilin A3 [cytosol] + trioxilin A3 [peroxisome] + trioxilin A3 [endoplasmic reticulum] + trioxilin B3 [cytosol] -> arachidonate derivatives [extracellular]

10. MAR00037
   16alpha-hydroxyestrone [cytosol] + 16alpha-hydroxyestrone [endoplasmic reticulum] + 19-hydroxytestosterone [endoplasmic reticulum] + 21-hydroxyallopregnanolone [cytosol] + 27alpha-hydroxy-7-dehydrocholesterol [cytosol] + 2-hydroxy-17beta-estradiol-1-S-glutathione [cytosol] + 2-hydroxy-17beta-estradiol-1-S-glutathione [mitochondria] + 2-hydroxy-17beta-estradiol-1-S-glutathione [peroxisome] + 2-hydroxy-17beta-estradiol-1-S-glutathione [endoplasmic reticulum] + 2-hydroxy-17beta-estradiol-4-S-glutathione [cytosol] + 2-hydroxy-17beta-estradiol-4-S-glutathione [mitochondria] + 2-hydroxy-17beta-estradiol-4-S-glutathione [peroxisome] + 2-hydroxy-17beta-estradiol-4-S-glutathione [endoplasmic reticulum] + 2-hydroxy-3-methoxy-17beta-estradiol [cytosol] + 2-hydroxy-3-methoxyestrone [cytosol] + 2-hydroxyestradiol-17beta [lysosome] + 2-hydroxyestradiol-17beta [endoplasmic reticulum] + 2-hydroxyestrone-1-S-glutathione [cytosol] + 2-hydroxyestrone-1-S-glutathione [mitochondria] + 2-hydroxyestrone-1-S-glutathione [peroxisome] + 2-hydroxyestrone-1-S-glutathione [endoplasmic reticulum] + 2-hydroxyestrone-4-S-glutathione [cytosol] + 2-hydroxyestrone-4-S-glutathione [mitochondria] + 2-hydroxyestrone-4-S-glutathione [peroxisome] + 2-hydroxyestrone-4-S-glutathione [endoplasmic reticulum] + 2-methoxyestradiol-17beta [cytosol] + 2-methoxyestrone [cytosol] + 2-methoxyestrone [endoplasmic reticulum] + 3alpha,7alpha,12alpha,25-tetrahydroxy-5beta-cholestane-24-one [endoplasmic reticulum] + 3-monoiodo-L-thyronine [endoplasmic reticulum] + 3-O-methyldopa [cytosol] + 4-(2-amino-3-hydroxyphenyl)-4-oxobutanoic acid-O-glucoside [cytosol] + 4-(methylnitrosamino)-1-(1-oxido-3-pyridinyl)-1-butanone [cytosol] + 4,6,7-trihydroxy-1,2,3,4-tetrahydroisoquinoline [cytosol] + 4,6-dihydroxyquinoline [cytosol] + 4,8-dihydroxyquinoline [cytosol] + 4-hydroxy-17beta-estradiol-2-S-glutathione [cytosol] + 4-hydroxy-17beta-estradiol-2-S-glutathione [mitochondria] + 4-hydroxy-17beta-estradiol-2-S-glutathione [peroxisome] + 4-hydroxy-17beta-estradiol-2-S-glutathione [endoplasmic reticulum] + 4-hydroxy-2-nonenal [cytosol] + 4-hydroxyestrone-2-S-glutathione [cytosol] + 4-hydroxyestrone-2-S-glutathione [mitochondria] + 4-hydroxyestrone-2-S-glutathione [peroxisome] + 4-hydroxyestrone-2-S-glutathione [endoplasmic reticulum] + 4-methoxy-17beta-estradiol [cytosol] + 4-methoxyestrone [cytosol] + allopregnanolone [cytosol] + estrone-2,3-semiquinone [endoplasmic reticulum] + estrone-3,4-semiquinone [endoplasmic reticulum] + methaneselenol [cytosol] -> steroids [extracellular]

11. Generic Human Biomass Reaction
   0.505626 alanine [cytosol] + 0.35926 arginine [cytosol] + 0.279425 asparagine [cytosol] + 0.352607 aspartate [cytosol] + 20.7045 ATP [cytosol] + 0.020401 cholesterol [cytosol] + 0.011658 CL pool [cytosol] + 0.039036 CTP [cytosol] + 0.046571 cysteine [cytosol] + 0.013183 dATP [nucleus] + 0.009442 dCTP [nucleus] + 0.009898 dGTP [nucleus] + 0.013091 dTTP [nucleus] + 0.275194 glucose-6-phosphate [cytosol] + 0.385872 glutamate [cytosol] + 0.325996 glutamine [cytosol] + 0.538891 glycine [cytosol] + 0.036117 GTP [cytosol] + 20.6508 H2O [cytosol] + 0.126406 histidine [cytosol] + 0.286078 isoleucine [cytosol] + 0.545544 leucine [cytosol] + 0.592114 lysine [cytosol] + 0.153018 methionine [cytosol] + 0.154463 PC-LD pool [cytosol] + 0.055374 PE-LD pool [cytosol] + 0.259466 phenylalanine [cytosol] + 0.023315 PI pool [cytosol] + 0.412484 proline [cytosol] + 0.005829 PS-LD pool [cytosol] + 0.392525 serine [cytosol] + 0.017486 SM pool [cytosol] + 0.31269 threonine [cytosol] + 0.013306 tryptophan [cytosol] + 0.159671 tyrosine [cytosol] + 0.053446 UTP [cytosol] + 0.352607 valine [cytosol] + 0.002914 PG-CL pool [cytosol] -> 20.6508 ADP [cytosol] + 20.6508 H+ [cytosol] + 20.6508 Pi [cytosol] + biomass [cytosol] Closed in the default model.

12. Biomass maintenance reaction without replication precursors
   0.50563 alanine + 0.35926 arginine + 0.27942 asparagine + 0.35261 aspartate + 20.7045 ATP + 0.020401 cholesterol + 0.011658 CL pool + 0.039036 CTP + 0.046571 cysteine + 0.27519 glucose-6-phosphate + 0.38587 glutamate + 0.326 glutamine + 0.53889 glycine + 0.036117 GTP + 20.6508 H2O + 0.12641 histidine + 0.28608 isoleucine + 0.54554 leucine + 0.59211 lysine + 0.15302 methionine + 0.15446 PC-LD pool + 0.055374 PE-LD pool + 0.25947 phenylalanine + 0.023315 PI pool + 0.41248 proline + 0.005829 PS-LD pool + 0.39253 serine + 0.017486 SM pool + 0.31269 threonine + 0.013306 tryptophan + 0.15967 tyrosine + 0.053446 UTP + 0.35261 valine + 0.002914 PG-CL pool -> 20.6508 ADP + 20.6508 H+ + 20.6508 Pi + biomass  (cytosol) Closed in the default model.

13. Biomass maintenance reaction without replication, transcription, and translation precursors
   20.7045 ATP + 0.020401 cholesterol + 0.011658 CL pool + 0.27519 glucose-6-phosphate + 20.6508 H2O + 0.15446 PC-LD pool + 0.055374 PE-LD pool + 0.023315 PI pool + 0.005829 PS-LD pool + 0.017486 SM pool + 0.002914 PG-CL pool -> 20.6508 ADP + 20.6508 H+ + 20.6508 Pi + biomass  (cytosol) Closed in the default model.

14. Protein pool for biomass reaction
   0.0721 glycyl-tRNA(gly) + 0.0801 L-alanyl-tRNA(ala) + 0.0512 L-arginyl-tRNA(arg) + 0.0375 L-asparaginyl-tRNA(asn) + 0.0556 L-aspartyl-tRNA(asp) + 0.0183 L-cysteinyl-tRNA(cys) + 0.0428 L-glutaminyl-tRNA(gln) + 0.0783 L-glutamyl-tRNA(glu) + 0.0228 L-histidyl-tRNA(his) + 0.0442 L-isoleucyl-tRNA(ile) + 0.0911 L-leucyl-tRNA(leu) + 0.0719 L-lysyl-tRNA(lys) + 0.0222 L-methionyl-tRNA(met) + 0.0368 L-phenylalanyl-tRNA(phe) + 0.051 L-prolyl-tRNA(pro) + 0.0661 L-seryl-tRNA(ser) + 0.0535 L-threonyl-tRNA(thr) + 0.0098 L-tryptophanyl-tRNA(trp) + 0.0281 L-tyrosyl-tRNA(tyr) + 0.0667 L-valyl-tRNA(val) -> 0.0801 tRNA(ala) + 0.0512 tRNA(arg) + 0.0375 tRNA(asn) + 0.0556 tRNA(asp) + 0.0183 tRNA(cys) + 0.0428 tRNA(gln) + 0.0783 tRNA(glu) + 0.0721 tRNA(gly) + 0.0228 tRNA(his) + 0.0442 tRNA(ile) + 0.0911 tRNA(leu) + 0.0719 tRNA(lys) + 0.0222 tRNA(met) + 0.0368 tRNA(phe) + 0.051 tRNA(pro) + 0.0661 tRNA(ser) + 0.0535 tRNA(thr) + 0.0098 tRNA(trp) + 0.0281 tRNA(tyr) + 0.0667 tRNA(val) + protein pool biomass  (cytosol)

15. Generic human cell biomass reaction
   45 ATP [cytosol] + 0.0267 DNA [nucleus] + 45 H2O [cytosol] + 0.1124 RNA [cytosol] + 0.4062 glycogen [cytosol] + 0.0012 cofactor pool biomass [cytosol] + 5.3375 protein pool biomass [cytosol] + 0.2212 lipid pool biomass [cytosol] + 0.4835 metabolite pool biomass [cytosol] -> 45 ADP [cytosol] + 45 H+ [cytosol] + 45 Pi [cytosol] + biomass [cytosol]

16. Lipid pool for biomass reaction
   0.1155 cholesterol + 0.0115 cholesterol-ester pool + 0.0205 CL pool + 0.5029 PC-LD pool + 0.1905 PE-LD pool + 0.0692 PI pool + 0.019 PS-LD pool + 0.0613 SM pool + 0.0096 PG-CL pool -> lipid pool biomass  (cytosol)

17. Small metabolite pool for biomass reaction
   0.0043 (S)-dihydroorotate + 0.0014 2,3-bisphospho-D-glycerate + 0.0022 3-phospho-D-glycerate + 0.0025 3-phosphoserine + 0.0002 acetyl-CoA + 0.0033 ADP + 0.0046 AKG + 0.0404 alanine + 0.0002 AMP + 0.0015 arginine + 0.0012 asparagine + 0.0865 aspartate + 0.0271 ATP + 0.0034 citrate + 0.0234 CoA + 0.0052 CTP + 0.0005 cysteine + 0.0001 dAMP + 0.0002 dCMP + 0.0094 DHAP + 0.0088 fructose-1,6-bisphosphate + 0.0006 fructose-6-phosphate + 0.0028 fumarate + 0.0008 D-glyceraldehyde 3-phosphate + 0.0002 GDP + 0.0039 glucose-6-phosphate + 0.3694 glutamate + 0.0998 glutamine + 0.0215 glycine + 0.0001 GMP + 0.0179 GSH + 0.0001 GSSG + 0.0039 GTP + 0.0024 histidine + 0.0002 isocitrate + 0.0102 isoleucine + 0.0102 leucine + 0.0029 lysine + 0.0081 malate + 0.0037 methionine + 0.0029 NAD+ + 0.0004 NADH + 0.0002 NADP+ + 0.0004 NADPH + 0.0049 phenylalanine + 0.0102 phenylpyruvate + 0.0071 proline + 0.034 pyruvate + 0.0002 ribose-5-phosphate + 0.0282 serine + 0.0388 threonine + 0.001 tryptophan + 0.0054 tyrosine + 0.0008 UDP + 0.0088 UDP-glucose + 0.0006 UDP-glucuronate + 0.052 UDP-N-acetylglucosamine + 0.0102 UTP + 0.0088 valine -> metabolite pool biomass  (cytosol)

18. Cofactors and vitamins pool for biomass reaction
   0.0345 11-cis-retinol [cytosol] + 0.0172 18-hydroxy-all-trans-retinoate [cytosol] + 0.0172 18-hydroxy-all-trans-retinoate [endoplasmic reticulum] + 0.0172 24-oxo-1alpha,23,25-trihydroxyvitamin D3 [cytosol] + 0.0172 24-oxo-1alpha,23,25-trihydroxyvitamin D3 [mitochondria] + 0.0172 25-hydroxyvitamin D3-26,23-lactone [cytosol] + 0.0172 25-hydroxyvitamin D3-26,23-lactone [mitochondria] + 0.0345 3-carboxy-alpha-chromanol [cytosol] + 0.0172 4-hydroxyvitamin A1 [cytosol] + 0.0172 4-hydroxyvitamin A1 [endoplasmic reticulum] + 0.0172 4-OH-13-cis-retinal [cytosol] + 0.0172 4-OH-13-cis-retinal [endoplasmic reticulum] + 0.0172 4-OH-retinal [cytosol] + 0.0172 4-OH-retinal [endoplasmic reticulum] + 0.0345 4-oxo-13-cis-retinoate [endoplasmic reticulum] + 0.0172 4-oxo-9-cis-retinal [cytosol] + 0.0172 4-oxo-9-cis-retinal [endoplasmic reticulum] + 0.0172 4-oxo-9-cis-retinoyl-beta-glucuronide [cytosol] + 0.0172 4-oxo-9-cis-retinoyl-beta-glucuronide [endoplasmic reticulum] + 0.0172 4-oxo-all-trans-retinoate [cytosol] + 0.0172 4-oxo-all-trans-retinoate [endoplasmic reticulum] + 0.0345 4-oxoretinol [cytosol] + 0.0345 5,8-epoxy-13-cis-retinoate [cytosol] + 0.0345 9-cis-retinol [cytosol] + 0.0345 biotin [cytosol] + 0.0345 cobamide-coenzyme [mitochondria] + 0.0345 FADH2 [cytosol] + 0.0345 gamma-CEHC-glucuronide [cytosol] + 0.0345 heme [mitochondria] + 0.0345 L-carnitine [cytosol] + 0.0345 lipoic acid [cytosol] + 0.0345 N-retinylidene-N-retinylethanolamine [cytosol] + 0.0345 pyridoxal-phosphate [cytosol] + 0.0345 riboflavin [cytosol] + 0.0345 tetrahydrobiopterin [cytosol] + 0.0345 THF [cytosol] + 0.0345 thiamin-PP [cytosol] + 0.0345 ubiquinol [mitochondria] -> cofactor pool biomass [cytosol]